Lyases: carbon-carbon lyases (EC 4.1) in the metabolic network rhea_STRR6 of Streptococcus pneumoniae (strain ATCC BAA-255 / R6)

- phosphoenolpyruvate carboxylase: hydrogencarbonate + phosphoenolpyruvate <=> oxaloacetate + phosphate [generic compartment 1]. Genes: ppc. EC 4.1.1.31
- indole-3-glycerol-phosphate synthase: CO2 + (1S,2R)-1-C-(indol-3-yl)glycerol 3-phosphate + H2O <=> 1-(2-carboxyphenylamino)-1-deoxy-D-ribulose 5-phosphate + H(+) [generic compartment 1]. Genes: spr1634. EC 4.1.1.48
- orotidine-5'-phosphate decarboxylase: orotidine 5'-phosphate + H(+) <=> UMP + CO2 [generic compartment 1]. Genes: pyrF. EC 4.1.1.23
- fructose-bisphosphate aldolase: beta-D-fructose 1,6-bisphosphate <=> D-glyceraldehyde 3-phosphate + dihydroxyacetone phosphate [generic compartment 1]. Genes: fba. EC 4.1.2.13
- tagatose-bisphosphate aldolase: D-tagatofuranose 1,6-bisphosphate <=> D-glyceraldehyde 3-phosphate + dihydroxyacetone phosphate [generic compartment 1]. Genes: lacD. EC 4.1.2.40
- dihydroneopterin aldolase: 7,8-dihydroneopterin <=> 6-hydroxymethyl-7,8-dihydropterin + glycolaldehyde [generic compartment 1]. Genes: spr0269. EC 4.1.2.25
- deoxyribose-phosphate aldolase: D-glyceraldehyde 3-phosphate + acetaldehyde <=> 2-deoxy-D-ribose 5-phosphate [generic compartment 1]. Genes: deoC. EC 4.1.2.4
